Organism: Mus musculus

Inferred computationally, by protein orthology, from the curated human pathway; names of forms and residue numbers follow that pathway's proteins.

Steps in order:

1. eNOS binds NOSIP
Equation: NOSIP [cytosol] + palmitoylated, myristoylated eNOS dimer [plasma membrane] -> eNOS:NOSIP [plasma membrane]
Enzyme or catalyst: NOSIP [cytosol], molecular sequestering activity
Where:
  palmitoylated, myristoylated eNOS dimer = complex of 2 FAD(3-), Zn2+, 2 FMN, 2 2xPalmC-MyrG-NOS3 (Nos3), 2 ferroheme
  2xPalmC-MyrG-NOS3 (Nos3): with S-palmitoyl-L-cysteine at 15, S-palmitoyl-L-cysteine at 26, N-myristoylglycine at 2
  ferroheme = ferroheme b(2-)
  eNOS:NOSIP = complex of NOSIP, palmitoylated, myristoylated eNOS dimer
Evidence (PubMed): 11149895
Followed by: step 2

2. eNOS:NOSIP translocation from caveolae to intracellular compartments
Equation: eNOS:NOSIP [plasma membrane] -> eNOS:NOSIP [Golgi membrane]
Enzyme or catalyst: eNOS:NOSIP [plasma membrane], molecular sequestering activity (active unit: NOSIP)
Evidence (PubMed): 12446846, 11149895

Participating genes (2): Nos3, Nosip

Pathway: NOSIP mediated eNOS trafficking
Reactome R-MMU-203754; GO: nitric oxide metabolic process (GO:0046209)

Parent pathway: Metabolism of nitric oxide: NOS3 activation and regulation

Evidence (PubMed): 16722822, 16234328, 12842859, 16135813, 11149895